Adenylate cyclase type 1 (ADCY1, UniProt P19754)

Organism: Bos taurus
Cofactors: 2 Magnesium
EC: 4.6.1.1

Function:
Catalyzes the formation of the signaling molecule cAMP in response to G-protein signaling (PubMed:2472670, PubMed:2022671. PubMed:19029295). Mediates responses to increased cellular Ca(2+)/calmodulin levels (PubMed:2022671, PubMed:19029295). May be involved in regulatory processes in the central nervous system. May play a role in memory and learning. Plays a role in the regulation of the circadian rhythm of daytime contrast sensitivity probably by modulating the rhythmic synthesis of cyclic AMP in the retina (By similarity).

Reactions catalysed:
Adenosine triphosphate => cAMP + Pyrophosphate

Regulation:
Guanine nucleotide-binding protein alpha activates (+) Adenylate cyclase type 1
Adenylate cyclase type 1 activates (+) cAMP